Pathway: Polycomb repressive complex - Condylostylus longicornis
KEGG pathway clon03083
Organism: Condylostylus longicornis (Eukaryotes > Animals > Insects > Diptera)
Genes are placed on KEGG's reference pathway by orthology. The organism may not use every step.
Class: Genetic Information Processing > Chromosome

Genes
* E(z) (129610358): histone-lysine N-methyltransferase E(z) isoform X1 [K11430; EC 2.1.1.356]
* escl (129611783): polycomb protein esc [K11462]
* Su(z)12 (129605993): polycomb protein Su(z)12 [K11463]
* 129612605: polycomb protein Su(z)12-like [K11463]
* Caf1-55 (129607923): chromatin assembly factor 1 p55 subunit [K10752]
* Jarid2 (129610200): uncharacterized protein LOC129610200 [K11478]
* calypso (129615577): ubiquitin carboxyl-terminal hydrolase calypso [K08588; EC 3.4.19.12]
* 129615719: UDP-N-acetylglucosamine--peptide N-acetylglucosaminyltransferase 110 kDa subunit-like [K09667; EC 2.4.1.255]
* Hcf (129605954): host cell factor 2 isoform X1 [K14966]
* 129611682: host cell factor 2-like [K14966]
* 129610300: zinc finger and SCAN domain-containing protein 4-like [K09201]
* 129613748: zinc finger protein 37-like [K09201]
* 129611647: uncharacterized protein LOC129611647 isoform X1 [K09404]
* Sce (129616425): E3 ubiquitin-protein ligase RING1 [K10695; EC 2.3.2.27]
* 129612821: polycomb group protein Pc-like [K11455]
* Scm (129609677): polycomb protein Scm isoform X1 [K11461]
* Sfmbt (129608361): polycomb protein Sfmbt isoform X1 [K26269]
* aurB (129615022): aurora kinase B [K11479; EC 2.7.11.1]
* eff (129609614): ubiquitin-conjugating enzyme E2-17 kDa [K06689; EC 2.3.2.23]
* 129617717: uncharacterized protein LOC129617717 [K06689; EC 2.3.2.23]
* Usp16-45 (129619176): ubiquitin carboxyl-terminal hydrolase 45 [K11844; EC 3.4.19.12]
* RYBP (129611119): YY1-associated factor 2 [K11468]
* Kdm2 (129616227): jmjC domain-containing histone demethylation protein 1 [K10276; EC 1.14.11.27]
* SkpA (129605349): S-phase kinase-associated protein 1 [K03094]
* 129613606: ubiquitin carboxyl-terminal hydrolase 7-like [K11838; EC 3.4.19.12]
* Usp7 (129613773): ubiquitin carboxyl-terminal hydrolase 7 [K11838; EC 3.4.19.12]
* l(3)73Ah (129606887): polycomb group RING finger protein 3 [K11488]
* 129608462: polycomb group RING finger protein 3-like [K11488]
* 129608463: polycomb group RING finger protein 3-like [K11488]
* 129608464: polycomb group RING finger protein 3-like [K11488]
* 129608465: polycomb group RING finger protein 3-like [K11488]
* 129616172: polycomb group RING finger protein 3-like [K11488]
* CkIIbeta (129617559): casein kinase II subunit beta [K03115]
* wap (129618982): DDB1- and CUL4-associated factor 7 [K11805]
* 129607129: testis-expressed protein 10 [K14827]
* nej (129605577): histone lysine acetyltransferase CREBBP isoform X1 [K04498; EC 2.3.1.48]
* Dp (129606271): transcription factor Dp isoform X1 [K04683]
* Max (129613041): protein max [K04453]
* HP1c (129607124): chromobox protein homolog 1 [K11586]
* 129613130: chromobox protein homolog 5-like [K11586]
* wds (129612855): protein will die slowly [K14963]
* HDAC1 (129613474): histone deacetylase HDAC1 isoform X1 [K06067; EC 3.5.1.98]
* 129617856: uncharacterized protein LOC129617856 [K06067; EC 3.5.1.98]
